MapMan bin: Chromatin organisation > post-translational histone modification > histone lysine methylation > class-III histone methyltransferase (Trithorax)
Species: Brassica oleracea
Database: MapMan bin assignment (PLAZA 5.0)
Identifier: 12.3.3.4
Parent bin: Chromatin organisation > post-translational histone modification > histone lysine methylation

Genes assigned to this bin (9):
- BolC9t57210H
- BolC5t31157H
- BolC2t06242H
- BolC1t02722H
- BolC6t36852H
- BolC5t32893H
- BolC7t46060H
- BolC9t55397H
- BolC6t37953H
